# Citrate cycle (TCA cycle) - Devosia oryziradicis
KEGG pathway doy00020
Organism: Devosia oryziradicis (Prokaryotes > Bacteria > Alphaproteobacteria > Devosia)
Projected from a reference pathway through KEGG orthologs, so not all of it need apply to this organism.
Class: Metabolism > Carbohydrate metabolism

Citrate cycle (TCA cycle, Krebs cycle) (module M00009, complete in this genome)
Step 1: Acetyl-CoA + Oxaloacetate <=> Citrate. Citrate + CoA <=> Acetyl-CoA + H2O + Oxaloacetate (R00351, EC 2.3.3.1). Catalysed by citrate synthase: gltA (JI749_11190), JI749_12025, JI749_12030.
Step 2: Citrate <=> Isocitrate. Citrate <=> cis-Aconitate + H2O (R01325, EC 4.2.1.3). Catalysed by aconitate hydratase A / 2-methylisocitrate dehydratase: acnA (JI749_03050). Then: Isocitrate <=> cis-Aconitate + H2O (R01900, EC 4.2.1.3). Catalysed by aconitate hydratase A / 2-methylisocitrate dehydratase: acnA. Alternatively: Citrate <=> Isocitrate (R01324, EC 4.2.1.3). Catalysed by aconitate hydratase A / 2-methylisocitrate dehydratase: acnA.
Step 3: Isocitrate => 2-Oxoglutarate. Isocitrate + NADP+ <=> Oxalosuccinate + NADPH + H+ (R01899, EC 1.1.1.42). Catalysed by isocitrate dehydrogenase: JI749_09915. Then: Oxalosuccinate <=> 2-Oxoglutarate + CO2 (R00268, EC 1.1.1.42). Catalysed by isocitrate dehydrogenase: JI749_09915. Alternatively: Isocitrate + NADP+ <=> 2-Oxoglutarate + CO2 + NADPH + H+ (R00267, EC 1.1.1.42). Catalysed by isocitrate dehydrogenase: JI749_09915.
Step 4: 2-Oxoglutarate + Enzyme N6-(lipoyl)lysine => [Dihydrolipoyllysine-residue succinyltransferase] S-succinyldihydrolipoyllysine. 2-Oxoglutarate + Thiamin diphosphate <=> 3-Carboxy-1-hydroxypropyl-ThPP + CO2 (R00621, EC 1.2.4.2). Catalysed by 2-oxoglutarate dehydrogenase E1 component: JI749_06850. Then: 3-Carboxy-1-hydroxypropyl-ThPP + Enzyme N6-(lipoyl)lysine <=> [Dihydrolipoyllysine-residue succinyltransferase] S-succinyldihydrolipoyllysine + Thiamin diphosphate (R03316, EC 1.2.4.2). Catalysed by 2-oxoglutarate dehydrogenase E1 component: JI749_06850. Alternatively: 2-Oxoglutarate + Enzyme N6-(lipoyl)lysine <=> [Dihydrolipoyllysine-residue succinyltransferase] S-succinyldihydrolipoyllysine + CO2 (R01700, EC 1.2.4.2). Catalysed by 2-oxoglutarate dehydrogenase E1 component: JI749_06850.
Step 5: [Dihydrolipoyllysine-residue succinyltransferase] S-succinyldihydrolipoyllysine <=> Succinyl-CoA + Enzyme N6-(dihydrolipoyl)lysine. Succinyl-CoA + Enzyme N6-(dihydrolipoyl)lysine <=> CoA + [Dihydrolipoyllysine-residue succinyltransferase] S-succinyldihydrolipoyllysine (R02570, EC 2.3.1.61). Catalysed by 2-oxoglutarate dehydrogenase E2 component (dihydrolipoamide succinyltransferase): odhB (JI749_06855).
Step 6: Enzyme N6-(dihydrolipoyl)lysine <=> Enzyme N6-(lipoyl)lysine. Enzyme N6-(dihydrolipoyl)lysine + NAD+ <=> Enzyme N6-(lipoyl)lysine + NADH + H+ (R07618, EC 1.8.1.4). Catalysed by dihydrolipoyl dehydrogenase: JI749_06880, lpdA (JI749_11540).
Step 7: Succinyl-CoA <=> Succinate. ATP + Succinate + CoA <=> ADP + Orthophosphate + Succinyl-CoA (R00405, EC 6.2.1.5). Catalysed by succinyl-CoA synthetase alpha subunit: sucD (JI749_06845); succinyl-CoA synthetase beta subunit: sucC (JI749_06835).
Step 8: Succinate <=> Fumarate. Quinone + Succinate <=> Hydroquinone + Fumarate (R02164, EC 1.3.5.1). Catalysed by succinate dehydrogenase flavoprotein subunit: JI749_03455; succinate dehydrogenase iron-sulfur subunit: JI749_03470; succinate dehydrogenase cytochrome b subunit: sdhC (JI749_03445); succinate dehydrogenase membrane anchor subunit: sdhD (JI749_03450).
Step 9: Fumarate <=> (S)-Malate. (S)-Malate <=> Fumarate + H2O (R01082, EC 4.2.1.2). Catalysed by fumarate hydratase, class II: fumC (JI749_04310).
Step 10: (S)-Malate <=> Oxaloacetate. (S)-Malate + NAD+ <=> Oxaloacetate + NADH + H+ (R00342, EC 1.1.1.37). Catalysed by malate dehydrogenase: mdh (JI749_06830).

Pyruvate oxidation, pyruvate => acetyl-CoA (module M00307, complete in this genome)
Step 1: Pyruvate + Thiamin diphosphate => 2-(alpha-Hydroxyethyl)thiamine diphosphate. Pyruvate + Thiamin diphosphate <=> 2-(alpha-Hydroxyethyl)thiamine diphosphate + CO2 (R00014, EC 1.2.4.1). Catalysed by pyruvate dehydrogenase E1 component subunit alpha: pdhA (JI749_11565); pyruvate dehydrogenase E1 component subunit beta: JI749_11555; pyruvate dehydrogenase E1 component: JI749_08470.
Step 2: 2-(alpha-Hydroxyethyl)thiamine diphosphate + Enzyme N6-(lipoyl)lysine <=> [Dihydrolipoyllysine-residue acetyltransferase] S-acetyldihydrolipoyllysine + Thiamin diphosphate (R03270, EC 1.2.4.1). Catalysed by pyruvate dehydrogenase E1 component subunit alpha: pdhA; pyruvate dehydrogenase E1 component subunit beta: JI749_11555; pyruvate dehydrogenase E1 component: JI749_08470.
Step 3: [Dihydrolipoyllysine-residue acetyltransferase] S-acetyldihydrolipoyllysine <=> Acetyl-CoA + Enzyme N6-(dihydrolipoyl)lysine. Acetyl-CoA + Enzyme N6-(dihydrolipoyl)lysine <=> CoA + [Dihydrolipoyllysine-residue acetyltransferase] S-acetyldihydrolipoyllysine (R02569, EC 2.3.1.12). Catalysed by pyruvate dehydrogenase E2 component (dihydrolipoyllysine-residue acetyltransferase): JI749_11550.
  Alternative to steps 1-3: Pyruvate => Acetyl-CoA. Pyruvate + CoA + NAD+ <=> Acetyl-CoA + CO2 + NADH + H+ (R00209, EC 1.2.1.104). Catalysed by pyruvate dehydrogenase E1 component subunit alpha: pdhA; pyruvate dehydrogenase E1 component subunit beta: JI749_11555; pyruvate dehydrogenase E1 component: JI749_08470; dihydrolipoyl dehydrogenase: JI749_06880, lpdA; pyruvate dehydrogenase E2 component (dihydrolipoyllysine-residue acetyltransferase): JI749_11550.
Step 4: Enzyme N6-(dihydrolipoyl)lysine <=> Enzyme N6-(lipoyl)lysine. Reaction R07618 (JI749_06880, lpdA), as in step 6 of module M00009.

Further reactions
  Oxaloacetate => Phosphoenolpyruvate. ATP + Oxaloacetate <=> ADP + Phosphoenolpyruvate + CO2 (R00341, EC 4.1.1.49). Catalysed by phosphoenolpyruvate carboxykinase (ATP): pckA (JI749_00950).
  Pyruvate => Oxaloacetate. ATP + Pyruvate + HCO3- <=> ADP + Orthophosphate + Oxaloacetate (R00344, EC 6.4.1.1). Catalysed by pyruvate carboxylase: pyc (JI749_04205).

Modules complete in this genome
  Citrate cycle, first carbon oxidation, oxaloacetate => 2-oxoglutarate (M00010)
  Citrate cycle, second carbon oxidation, 2-oxoglutarate => oxaloacetate (M00011)
  Gluconeogenesis, oxaloacetate => fructose-6P (M00003)
  Citrate cycle (TCA cycle, Krebs cycle) (M00009)
  Pyruvate oxidation, pyruvate => acetyl-CoA (M00307)
